Organism: Hymenobacter arizonensis. Proteins placed by automatic annotation (unreviewed entries).

Sub-pathway: CoA from (R)-pantothenate
Step 1 of 5: pantothenate kinase (EC 2.7.1.33). Genes: coaX (SAMN04515668_1764, A0A1I5XC85)
  (R)-pantothenate + ATP = (R)-4'-phosphopantothenate + ADP + H(+) [RHEA:16373]
Step 4 of 5: pantetheine-phosphate adenylyltransferase (EC 2.7.7.3). Genes: coaD (SAMN04515668_0135, A0A1I5SNW6)
  (R)-4'-phosphopantetheine + ATP + H(+) = 3'-dephospho-CoA + diphosphate [RHEA:19801]
Step 5 of 5: dephospho-CoA kinase (EC 2.7.1.24). Genes: coaE (SAMN04515668_1834, A0A1I5XGS4)
  3'-dephospho-CoA + ATP = ADP + CoA + H(+) [RHEA:18245]

Pathway: coenzyme A biosynthesis (cofactor biosynthesis) in Hymenobacter arizonensis.
